# P2ry13
Organism: Mus musculus (translated from human by orthology)
Evidence: text mining, prediction, high-throughput screens or automatic expansion of pathway diagrams; not curated as such by hand
Identifier: Q9D8I2
Protein name: P2Y purinoceptor 13

Text-mined or predicted regulation:
Transcription factors without a cited paper, each regulates transcription of P2ry13: Ctcf [PAZAR, DoRothEA confidence D]